# Galactose metabolism - Alkalihalobacillus sp. LMS39
KEGG pathway alkl00052
Organism: Alkalihalobacillus sp. LMS39 (Prokaryotes > Bacteria > Bacilli > Alkalihalobacillus)
Derived from the reference map by orthology, which does not show that the pathway is active here.
Class: Metabolism > Carbohydrate metabolism

## Galactose degradation, Leloir pathway, galactose => alpha-D-glucose-1P (module M00632, complete in this genome)
1. D-Galactose <=> alpha-D-Galactose (R10619, EC 5.1.3.3). Catalysed by aldose 1-epimerase: MM271_20740.
2. alpha-D-Galactose => alpha-D-Galactose 1-phosphate. ATP + alpha-D-Galactose <=> ADP + alpha-D-Galactose 1-phosphate (R01092, EC 2.7.1.6). Catalysed by galactokinase: MM271_04720.
3. alpha-D-Galactose 1-phosphate + UDP-glucose <=> UDP-alpha-D-galactose + D-Glucose 1-phosphate. UDP-glucose + alpha-D-Galactose 1-phosphate <=> D-Glucose 1-phosphate + UDP-alpha-D-galactose (R00955, EC 2.7.7.12). Catalysed by UDPglucose--hexose-1-phosphate uridylyltransferase: galT (MM271_04725).
4. UDP-alpha-D-galactose <=> UDP-glucose. UDP-glucose <=> UDP-alpha-D-galactose (R00291, EC 5.1.3.2). Catalysed by UDP-glucose 4-epimerase: galE (MM271_04715), galE (MM271_07465), MM271_22025.

## Further reactions
- D-Tagatose 6-phosphate <=> D-Tagatose 1,6-bisphosphate. D-Tagatose 6-phosphate + ATP <=> D-Tagatose 1,6-bisphosphate + ADP (R03236, EC 2.7.1.11). Catalysed by 6-phosphofructokinase 1: pfkA (MM271_19870).
- D-Tagatose 6-phosphate <=> D-Tagatose 1,6-bisphosphate. CTP + D-Tagatose 6-phosphate <=> CDP + D-Tagatose 1,6-bisphosphate (R03237, EC 2.7.1.11). Catalysed by 6-phosphofructokinase 1: pfkA.
- D-Tagatose 6-phosphate <=> D-Tagatose 1,6-bisphosphate. UTP + D-Tagatose 6-phosphate <=> UDP + D-Tagatose 1,6-bisphosphate (R03238, EC 2.7.1.11). Catalysed by 6-phosphofructokinase 1: pfkA.
- D-Tagatose 6-phosphate <=> D-Tagatose 1,6-bisphosphate. ITP + D-Tagatose 6-phosphate <=> IDP + D-Tagatose 1,6-bisphosphate (R03239, EC 2.7.1.11). Catalysed by 6-phosphofructokinase 1: pfkA.
- D-Galactose <=> D-Tagatose (R13545, EC 5.3.1.4). Catalysed by L-arabinose isomerase: araA (MM271_17730).
- Lactose => alpha-D-Glucose + D-Galactose. Lactose + H2O <=> alpha-D-Glucose + D-Galactose (R01678, EC 3.2.1.23). Catalysed by beta-galactosidase: MM271_06670.
- alpha-D-Glucose <=> alpha-D-Glucose 6-phosphate. ATP + alpha-D-Glucose <=> ADP + alpha-D-Glucose 6-phosphate (R01786, EC 2.7.1.2). Catalysed by glucokinase: MM271_09085, MM271_20570.
- Galactan => D-Galactose. Galactan + H2O <=> D-Galactose + Galactan (R01105, EC 3.2.1.23). Catalysed by beta-galactosidase: MM271_06670; beta-galactosidase: MM271_04675, MM271_23280.
- alpha-D-Galactosyl-(1->3)-1D-myo-inositol <=> D-Galactose + myo-Inositol. alpha-D-Galactosyl-(1->3)-1D-myo-inositol + H2O <=> myo-Inositol + D-Galactose (R01194, EC 3.2.1.22). Catalysed by alpha-galactosidase: MM271_05760; alpha-galactosidase: MM271_06675, MM271_17860.
- Raffinose => Sucrose. Raffinose + H2O <=> D-Galactose + Sucrose (R01103, EC 3.2.1.22). Catalysed by alpha-galactosidase: MM271_05760; alpha-galactosidase: MM271_06675, MM271_17860.
- Sucrose => D-Glucose + D-Fructose. Sucrose + H2O <=> D-Fructose + D-Glucose (R00801, EC 3.2.1.10, 3.2.1.20, 3.2.1.26). Catalysed by oligo-1,6-glucosidase: MM271_07090; alpha-glucosidase: MM271_04485; beta-fructofuranosidase: MM271_04200.
- Raffinose => Melibiose. Raffinose + H2O <=> Melibiose + D-Fructose (R02410, EC 3.2.1.26). Catalysed by beta-fructofuranosidase: MM271_04200.
- Melibiose => D-Galactose + D-Glucose. Melibiose + H2O <=> D-Galactose + D-Glucose (R01101, EC 3.2.1.22). Catalysed by alpha-galactosidase: MM271_05760; alpha-galactosidase: MM271_06675, MM271_17860.
- Stachyose => D-Galactose + Raffinose. Stachyose + H2O <=> Raffinose + D-Galactose (R03634, EC 3.2.1.22). Catalysed by alpha-galactosidase: MM271_05760; alpha-galactosidase: MM271_06675, MM271_17860.
- Stachyose => D-Gal alpha 1->6D-Gal alpha 1->6D-Glucose. Stachyose + H2O <=> D-Gal alpha 1->6D-Gal alpha 1->6D-Glucose + D-Fructose (R03635, EC 3.2.1.26). Catalysed by beta-fructofuranosidase: MM271_04200.
- D-Gal alpha 1->6D-Gal alpha 1->6D-Glucose => Melibiose + D-Galactose. D-Gal alpha 1->6D-Gal alpha 1->6D-Glucose + H2O <=> D-Galactose + Melibiose (R05549, EC 3.2.1.22). Catalysed by alpha-galactosidase: MM271_05760; alpha-galactosidase: MM271_06675, MM271_17860.
- D-Glucose 1-phosphate <=> UDP-glucose. UTP + D-Glucose 1-phosphate <=> Diphosphate + UDP-glucose (R00289, EC 2.7.7.9). Catalysed by UTP--glucose-1-phosphate uridylyltransferase: galU (MM271_22245), galU (MM271_22380).
- D-Glucose 1-phosphate <=> alpha-D-Glucose 6-phosphate (R00959, EC 5.4.2.2). Catalysed by phosphoglucomutase: MM271_07235.
- 3-beta-D-Galactosyl-sn-glycerol <=> Glycerol + D-Galactose. 3-beta-D-Galactosyl-sn-glycerol + H2O <=> D-Galactose + Glycerol (R01104, EC 3.2.1.22). Catalysed by alpha-galactosidase: MM271_05760; alpha-galactosidase: MM271_06675, MM271_17860.
- Epimelibiose <=> D-Mannose + D-Galactose. Epimelibiose + H2O <=> D-Mannose + D-Galactose (R01329, EC 3.2.1.22). Catalysed by alpha-galactosidase: MM271_05760; alpha-galactosidase: MM271_06675, MM271_17860.
- Melibiitol <=> D-Sorbitol + D-Galactose. Melibiitol + H2O <=> D-Sorbitol + D-Galactose (R02926, EC 3.2.1.22). Catalysed by alpha-galactosidase: MM271_05760; alpha-galactosidase: MM271_06675, MM271_17860.

## Modules complete in this genome
- Galactose degradation, Leloir pathway, galactose => alpha-D-glucose-1P (M00632)
- UDP-Gal biosynthesis, Gal => UDP-Gal (M00554)
